LPS lipid A biosynthesis in Hymenobacter gummosus

Class: Bacterial outer membrane biogenesis. Proteins placed by automatic annotation (unreviewed entries).

Member: UDP-3-O-(3-hydroxymyristoyl)glucosamine N-acyltransferase (EC 2.3.1.191). Genes: lpxD (EJV47_05630, A0A431U7Q0)
  a UDP-3-O-[(3R)-3-hydroxyacyl]-alpha-D-glucosamine + a (3R)-hydroxyacyl-[ACP] = a UDP-2-N,3-O-bis[(3R)-3-hydroxyacyl]-alpha-D-glucosamine + holo-[ACP] + H(+) [RHEA:53836]
